Organism: Carica papaya
Source: MapMan bin assignment (PLAZA 5.0)

Genes assigned to this bin (3):
- Cpa.g.sc173.12
- Cpa.g.sc21.230
- Cpa.g.sc3.86

MapMan bin: Protein homeostasis > proteolysis > serine-type peptidase activities > mitochondrion Clp-type protease complex > chaperone component ClpX
Identifier: 19.4.2.8.2
Parent bin: Protein homeostasis > proteolysis > serine-type peptidase activities > mitochondrion Clp-type protease complex
